Paenibacillus polymyxa 19197

Carbohydrate-active enzymes of this genome, by CAZy family (locus or protein name [GenBank protein]).
Taxonomy ID: 1406
Lineage: cellular organisms; Bacteria; Bacillati; Bacillota; Bacilli; Caryophanales; Paenibacillaceae; Paenibacillus
Glycoside Hydrolases (GH) in 199 proteins; GlycosylTransferases (GT) in 69 proteins; Polysaccharide Lyases (PL) in 3 proteins; Carbohydrate Esterases (CE) in 20 proteins; Carbohydrate-Binding Modules (CBM) in 82 proteins

GH1
  Ppo1_52160 [BHH41949.1]
  Ppo1_18970 [BHH38630.1]
GH2
  Ppo1_53070 [BHH42040.1]
  Ppo1_19650 [BHH38698.1]
  Ppo1_08960 [BHH37629.1]
  Ppo1_21810 [BHH38914.1]
  Ppo1_32850 [BHH40018.1]
  Ppo1_23980 [BHH39131.1]
  Ppo1_16830 [BHH38416.1]
  Ppo1_38390 [BHH40572.1]
  Ppo1_31950 [BHH39928.1]
  Ppo1_48230 [BHH41556.1]
  Ppo1_30990 [BHH39832.1]
GH3
  Ppo1_01870 [BHH36920.1]
  Ppo1_02280 [BHH36961.1]
  Ppo1_44290 [BHH41162.1]
  Ppo1_49080 [BHH41641.1]
  Ppo1_29450 (NagZ) [BHH39678.1]
GH3+CBM6
  Ppo1_31660 [BHH39899.1]
  Ppo1_16100 [BHH38343.1]
GH4
  Ppo1_31640 (MelA) [BHH39897.1]
  Ppo1_02010 [BHH36934.1]
  Ppo1_03000 [BHH37033.1]
  Ppo1_18730 [BHH38606.1]
GH5
  Ppo1_32840 [BHH40017.1]
GH5+CBM3
  Ppo1_07480 [BHH37481.1]
GH5+CBM6
  Ppo1_43270 [BHH41060.1]
GH8
  Ppo1_35270 [BHH40260.1]
  Ppo1_15090 [BHH38242.1]
GH9
  Ppo1_24500 [BHH39183.1]
GH10
  Ppo1_07370 [BHH37470.1]
  Ppo1_15230 [BHH38256.1]
GH10+CBM9
  Ppo1_28160 [BHH39549.1]
GH11
  Ppo1_08020 (XynA) [BHH37535.1]
GH13
  Ppo1_49610 (Mall_2) [BHH41694.1]
  Ppo1_34900 [BHH40223.1]
  Ppo1_58230 [BHH42556.1]
  Ppo1_51610 [BHH41894.1]
  Ppo1_18610 (Mall_1) [BHH38594.1]
  Ppo1_43430 [BHH41076.1]
GH13+CBM25+CBM25+CBM20
  Ppo1_20370 [BHH38770.1]
GH16
  Ppo1_47320 (Bgls_2) [BHH41465.1]
  Ppo1_47310 (Bgls_1) [BHH41464.1]
GH16+CBM13
  Ppo1_20700 [BHH38803.1]
GH18
  Ppo1_53160 [BHH42049.1]
  Ppo1_21680 [BHH38901.1]
GH18+CBM5+CBM12
  Ppo1_49510 [BHH41684.1]
GH20
  Ppo1_44240 [BHH41157.1]
  Ppo1_32410 [BHH39974.1]
  Ppo1_21220 [BHH38855.1]
  Ppo1_10040 [BHH37737.1]
GH23
  Ppo1_20470 [BHH38780.1]
  Ppo1_46330 [BHH41366.1]
GH26
  Ppo1_10240 [BHH37757.1]
  Ppo1_45170 [BHH41250.1]
  Ppo1_10230 [BHH37756.1]
GH27
  Ppo1_57970 [BHH42530.1]
  Ppo1_15330 [BHH38266.1]
  Ppo1_16650 [BHH38398.1]
GH28
  Ppo1_51870 [BHH41920.1]
GH29
  Ppo1_24010 [BHH39134.1]
  Ppo1_15350 [BHH38268.1]
GH30
  Ppo1_03740 [BHH37107.1]
  Ppo1_43500 [BHH41083.1]
  Ppo1_24080 [BHH39141.1]
  Ppo1_04220 [BHH37155.1]
GH30+CBM13
  Ppo1_23510 [BHH39084.1]
GH31
  Ppo1_05510 [BHH37284.1]
  Ppo1_43390 [BHH41072.1]
  Ppo1_10900 [BHH37823.1]
  Ppo1_09130 (YicI) [BHH37646.1]
  Ppo1_15110 [BHH38244.1]
GH32
  Ppo1_47540 [BHH41487.1]
  Ppo1_44680 [BHH41201.1]
  Ppo1_47530 [BHH41486.1]
  Ppo1_44650 [BHH41198.1]
  Ppo1_44670 [BHH41200.1]
GH35
  Ppo1_19710 [BHH38704.1]
  Ppo1_32330 [BHH39966.1]
GH36
  Ppo1_19770 [BHH38710.1]
  Ppo1_29720 [BHH39705.1]
  Ppo1_16740 [BHH38407.1]
  Ppo1_44140 [BHH41147.1]
  Ppo1_08980 [BHH37631.1]
GH38
  Ppo1_43250 [BHH41058.1]
  Ppo1_44250 [BHH41158.1]
  Ppo1_52190 [BHH41952.1]
  Ppo1_44280 [BHH41161.1]
  Ppo1_50610 [BHH41794.1]
GH42
  Ppo1_09250 [BHH37658.1]
  Ppo1_29390 [BHH39672.1]
  Ppo1_35840 [BHH40317.1]
  Ppo1_15360 [BHH38269.1]
  Ppo1_09210 [BHH37654.1]
  Ppo1_14790 [BHH38212.1]
GH43
  Ppo1_50640 [BHH41797.1]
  Ppo1_28180 [BHH39551.1]
  Ppo1_15270 [BHH38260.1]
  Ppo1_27680 (AbnB) [BHH39501.1]
  Ppo1_15100 [BHH38243.1]
  Ppo1_44430 [BHH41176.1]
  Ppo1_16440 [BHH38377.1]
  Ppo1_16460 [BHH38379.1]
  Ppo1_51650 [BHH41898.1]
GH43+CBM35+CBM35+CBM35+CBM35+CBM13
  Ppo1_44530 [BHH41186.1]
GH43+CBM6
  Ppo1_15240 [BHH38257.1]
GH43+CBM91
  Ppo1_15750 [BHH38308.1]
  Ppo1_15250 [BHH38258.1]
  Ppo1_44440 [BHH41177.1]
  Ppo1_15540 [BHH38287.1]
  Ppo1_43680 (XynB) [BHH41101.1]
  Ppo1_35580 [BHH40291.1]
GH43+CBMnc+CBM35
  Ppo1_21770 [BHH38910.1]
GH51
  Ppo1_16400 (Abfa_1) [BHH38373.1]
  Ppo1_17910 (Abfb_2) [BHH38524.1]
  Ppo1_24210 (Abfa_2) [BHH39154.1]
  Ppo1_16450 (Abfb_1) [BHH38378.1]
GH52
  Ppo1_35610 [BHH40294.1]
GH53+CBM61+CBM61
  Ppo1_14950 [BHH38228.1]
GH55
  Ppo1_43730 [BHH41106.1]
GH65
  Ppo1_18620 [BHH38595.1]
  Ppo1_13070 [BHH38040.1]
  Ppo1_42500 [BHH40983.1]
  Ppo1_58550 [BHH42588.1]
  Ppo1_42490 [BHH40982.1]
  Ppo1_44580 [BHH41191.1]
GH67
  Ppo1_15000 [BHH38233.1]
  Ppo1_43640 (Agua_2) [BHH41097.1]
GH73
  Ppo1_28360 [BHH39569.1]
GH74
  Ppo1_29650 [BHH39698.1]
GH74+CBM3
  Ppo1_25040 [BHH39237.1]
GH78
  Ppo1_43220 [BHH41055.1]
GH88
  Ppo1_48850 [BHH41618.1]
  Ppo1_48200 [BHH41553.1]
  Ppo1_35600 [BHH40293.1]
  Ppo1_44030 [BHH41136.1]
GH93+CBM66
  Ppo1_38380 [BHH40571.1]
GH94
  Ppo1_53880 [BHH42121.1]
  Ppo1_18310 [BHH38564.1]
  Ppo1_01700 [BHH36903.1]
  Ppo1_47360 [BHH41469.1]
  Ppo1_08140 [BHH37547.1]
  Ppo1_49070 [BHH41640.1]
  Ppo1_25410 [BHH39274.1]
GH95
  Ppo1_16840 [BHH38417.1]
  Ppo1_16750 [BHH38408.1]
  Ppo1_15160 [BHH38249.1]
  Ppo1_53730 [BHH42106.1]
GH105
  Ppo1_02290 [BHH36962.1]
  Ppo1_23580 [BHH39091.1]
  Ppo1_07940 (YesR) [BHH37527.1]
  Ppo1_43010 [BHH41034.1]
  Ppo1_51880 (RmgQ) [BHH41921.1]
GH110
  Ppo1_16720 [BHH38405.1]
GH112
  Ppo1_07950 (GnpA) [BHH37528.1]
GH113
  Ppo1_17220 [BHH38455.1]
GH119+CBM25+CBM25+CBM20
  Ppo1_20380 [BHH38771.1]
GH120
  Ppo1_32000 [BHH39933.1]
GH125
  Ppo1_44270 [BHH41160.1]
GH126
  Ppo1_58880 [BHH42621.1]
GH127
  Ppo1_51660 [BHH41899.1]
  Ppo1_25400 [BHH39273.1]
GH130
  Ppo1_44260 [BHH41159.1]
  Ppo1_45060 [BHH41239.1]
  Ppo1_44790 [BHH41212.1]
  Ppo1_17200 [BHH38453.1]
  Ppo1_17230 [BHH38456.1]
GH136+CBM66
  Ppo1_22310 [BHH38964.1]
GH146
  Ppo1_31990 [BHH39932.1]
GH151
  Ppo1_48320 [BHH41565.1]
GH154
  Ppo1_44020 [BHH41135.1]
  Ppo1_44050 [BHH41138.1]
GH161
  Ppo1_04230 [BHH37156.1]
GH170
  Ppo1_37510 [BHH40484.1]
GH172
  Ppo1_60720 [BHH42805.1]
GHnc
  Ppo1_15080 [BHH38241.1]
  Ppo1_37810 [BHH40514.1]
  Ppo1_37620 [BHH40495.1]
GHnc+GHnc+CBM9
  Ppo1_50550 [BHH41788.1]
GT2
  Ppo1_50300 [BHH41763.1]
  Ppo1_13460 [BHH38079.1]
  Ppo1_50290 [BHH41762.1]
  Ppo1_57210 (CruC) [BHH42454.1]
  Ppo1_50040 [BHH41737.1]
  Ppo1_55820 [BHH42315.1]
  Ppo1_55770 [BHH42310.1]
  Ppo1_18510 [BHH38584.1]
  Ppo1_02100 [BHH36943.1]
  Ppo1_20710 [BHH38804.1]
  Ppo1_10120 [BHH37745.1]
  Ppo1_50060 [BHH41739.1]
  Ppo1_50280 (fragment) [BHH41761.1]
  Ppo1_47560 [BHH41489.1]
  Ppo1_02140 [BHH36947.1]
  Ppo1_02130 [BHH36946.1]
  Ppo1_06810 [BHH37414.1]
  Ppo1_10170 [BHH37750.1]
  Ppo1_24070 [BHH39140.1]
  Ppo1_06120 [BHH37345.1]
  Ppo1_45640 [BHH41297.1]
  Ppo1_13750 [BHH38108.1]
  Ppo1_58850 [BHH42618.1]
GT2+GT2
  Ppo1_02610 [BHH36994.1]
GT2+GT4
  Ppo1_45780 (fragment) [BHH41311.1]
GT2+GTnc
  Ppo1_55940 [BHH42327.1]
GT4
  Ppo1_10180 [BHH37751.1]
  Ppo1_50030 [BHH41736.1]
  Ppo1_23130 [BHH39046.1]
  Ppo1_02890 [BHH37022.1]
  Ppo1_49450 [BHH41678.1]
  Ppo1_24120 [BHH39145.1]
  Ppo1_48600 [BHH41593.1]
  Ppo1_21160 [BHH38849.1]
  Ppo1_10200 [BHH37753.1]
  Ppo1_40140 (BshA) [BHH40747.1]
  Ppo1_03130 (CotsA) [BHH37046.1]
  Ppo1_10190 [BHH37752.1]
  Ppo1_50110 [BHH41744.1]
  Ppo1_48680 (fragment) [BHH41601.1]
  Ppo1_13470 [BHH38080.1]
  Ppo1_49430 [BHH41676.1]
  Ppo1_50020 [BHH41735.1]
  Ppo1_48670 (fragment) [BHH41600.1]
GT4+GT2
  Ppo1_45650 [BHH41298.1]
GT5
  Ppo1_34090 (GlgA) [BHH40142.1]
GT14
  Ppo1_25290 [BHH39262.1]
GT26
  Ppo1_10140 [BHH37747.1]
  Ppo1_56810 [BHH42414.1]
  Ppo1_09460 [BHH37679.1]
GT28
  Ppo1_10520 [BHH37785.1]
  Ppo1_13730 [BHH38106.1]
  Ppo1_45980 (MurG) [BHH41331.1]
GT35
  Ppo1_06190 [BHH37352.1]
  Ppo1_08720 (GlgP) [BHH37605.1]
GT51
  Ppo1_01010 [BHH36834.1]
  Ppo1_25900 [BHH39323.1]
  Ppo1_34730 [BHH40206.1]
GT108
  Ppo1_02910 [BHH37024.1]
GT116
  Ppo1_45790 (fragment) [BHH41312.1]
GT119
  Ppo1_57130 (Roda_1) [BHH42446.1]
  Ppo1_45990 (Spove_2) [BHH41332.1]
  Ppo1_29130 [BHH39646.1]
  Ppo1_25990 (Spove_1) [BHH39332.1]
  Ppo1_57140 (Roda_2) [BHH42447.1]
PL1+CBM77
  Ppo1_01690 [BHH36902.1]
PL33
  Ppo1_44040 [BHH41137.1]
PL42
  Ppo1_31580 [BHH39891.1]
CE2
  Ppo1_38240 [BHH40557.1]
  Ppo1_01670 [BHH36900.1]
CE4
  Ppo1_54900 (PdaB) [BHH42223.1]
  Ppo1_06710 [BHH37404.1]
  Ppo1_40740 (fragment) [BHH40807.1]
  Ppo1_17270 [BHH38460.1]
  Ppo1_33990 [BHH40132.1]
  Ppo1_32270 [BHH39960.1]
  Ppo1_09730 [BHH37706.1]
  Ppo1_59170 [BHH42650.1]
  Ppo1_36270 [BHH40360.1]
  Ppo1_10450 [BHH37778.1]
CE7
  Ppo1_24150 (CaH) [BHH39148.1]
  Ppo1_44780 [BHH41211.1]
CE9
  Ppo1_21310 (Naga_1) [BHH38864.1]
  Ppo1_50000 (Naga_2) [BHH41733.1]
CE12
  Ppo1_43070 [BHH41040.1]
CE14
  Ppo1_40150 (Bshb1) [BHH40748.1]
  Ppo1_38790 [BHH40612.1]
CEnc
  Ppo1_21610 [BHH38894.1]
CBM3
  Ppo1_37830 [BHH40516.1]
CBM6+GH195
  Ppo1_50650 [BHH41798.1]
CBM9
  Ppo1_20780 [BHH38811.1]
CBM9+CBM9
  Ppo1_32280 [BHH39961.1]
CBM16+CBM16+GH26+CBM23
  Ppo1_29660 [BHH39699.1]
CBM32
  Ppo1_10250 [BHH37758.1]
CBM32+CBM32+GH81+CBM32+CBM32
  Ppo1_50820 [BHH41815.1]
CBM32+CBM35+CBM32+CBM35+GH87
  Ppo1_24820 [BHH39215.1]
CBM32+CBM35+CBM32+GH87
  Ppo1_30530 [BHH39786.1]
CBM34+GH13
  Ppo1_18660 [BHH38599.1]
  Ppo1_47480 [BHH41481.1]
  Ppo1_34060 [BHH40139.1]
CBM35
  Ppo1_02270 [BHH36960.1]
CBM35+CBM35+CBM35+GH36
  Ppo1_16770 [BHH38410.1]
CBM35+CBMnc+GH87
  Ppo1_12100 [BHH37943.1]
CBM38+CBM38+CBM38+GH32+CBM38
  Ppo1_44660 [BHH41199.1]
CBM41+CBM41+CBM48+GH13+CBM41+CBM48+GH13
  Ppo1_18650 [BHH38598.1]
CBM48+GH13
  Ppo1_03170 [BHH37050.1]
  Ppo1_34100 (GlgB) [BHH40143.1]
CBM48+GH13+CBM41
  Ppo1_17490 [BHH38482.1]
CBM50
  Ppo1_61030 [BHH42836.1]
  Ppo1_34550 [BHH40188.1]
  Ppo1_48660 [BHH41599.1]
  Ppo1_34000 [BHH40133.1]
  Ppo1_54780 [BHH42211.1]
CBM50+CBM50
  Ppo1_48340 [BHH41567.1]
  Ppo1_22230 [BHH38956.1]
CBM54
  Ppo1_02960 [BHH37029.1]
  Ppo1_11010 (fragment) [BHH37834.1]
  Ppo1_20320 [BHH38765.1]
  Ppo1_14940 [BHH38227.1]
CBM54+GH16+CBM4+CBM4+CBM4+CBM4+CBM32+CBM32
  Ppo1_08420 [BHH37575.1]
CBM54+GH16+CBM4+CBM4+CBM4+CBM4+CBM4
  Ppo1_51780 [BHH41911.1]
CBM54+GH16+CBM4+CBM4+CBM6+CBM4+CBM4
  Ppo1_47400 [BHH41473.1]
CBM54+GH26+CBM23+CBM59+CBM35
  Ppo1_44860 [BHH41219.1]
CBM56
  Ppo1_39410 [BHH40674.1]
CBM56+GH64
  Ppo1_29890 [BHH39722.1]
CBMnc+GT39
  Ppo1_06800 [BHH37413.1]